Retinol metabolism in Rickettsia massiliae (strain Mtu5)
Subsystem of Path2Models BMID000000141679, a genome-scale metabolic model of Rickettsia massiliae (strain Mtu5). It holds 1 reaction and 1 gene.
The model assigns no subsystems; reactions are grouped by the KEGG pathway of their KEGG reaction, so a group may be only a fragment of its pathway. Arrows are two-way because the pipeline did not curate directions.

1. retinyl-palmitate palmitohydrolase (MNXR6164_i), EC 3.1.1.-, 3.1.1.1, 3.1.1.13, 3.1.1.21, 3.1.1.3, 3.1.1.64
   H2O + all-trans-retinyl palmitate <-> H(+) + palmitate + all-trans-retinol  (intracellular)
   Genes: MetaCyc_GJD3_1201_MONOMER
   KEGG R02368